Organism: Halanaerobium salsuginis. Proteins placed by automatic annotation (unreviewed entries).

Sub-pathway: CDP-diacylglycerol from sn-glycerol 3-phosphate
Step 3 of 3: phosphatidate cytidylyltransferase (EC 2.7.7.41). Genes: SAMN02983006_00296 (A0A1I4FC76)
  a 1,2-diacyl-sn-glycero-3-phosphate + CTP + H(+) = a CDP-1,2-diacyl-sn-glycerol + diphosphate [RHEA:16229]

Pathway: CDP-diacylglycerol biosynthesis (phospholipid metabolism) in Halanaerobium salsuginis.
